# O-Antigen nucleotide sugar biosynthesis - Flavobacterium channae
KEGG pathway fcb00541
Organism: Flavobacterium channae (Prokaryotes > Bacteria > Bacteroidota > Flavobacterium)
Derived from the reference map by orthology, which does not show that the pathway is active here.
Class: Metabolism > Glycan biosynthesis and metabolism

The O-antigen is a repetitive glycan polymer with a repeat unit of two to six sugar residues, and comprises the outermost and immunogenic domain of the lipopolysaccharide (map00540). Most of the sugar residues are derived from nucleotide sugars and the genes for their biosynthesis seem to be well conserved among Gram-negative bacterial species. They include UDP-sugars synthesized from Glc-1P via UDP-Glc or from GlcNAc-1P via UDP-GlcNAc, GDP-sugars synthesized from Fru-6P via GDP-Man, and dTDP-sugars and CDP-sugars synthesized from Glc-1P via dTDP-Glc and CDP-Glc, respectively. CMP-sugars are also synthesized from UDP-GlcNAc. The O-antigen nucleotide sugar biosynthesis genes often form gene clusters with glycosyltransferase genes and other processing genes such as for translocation and polymerization.

[dTDP-L-Rha biosynthesis, Glc-1P => dTDP-L-Rha (module M00793, complete in this genome)]
1. D-Glucose 1-phosphate => dTDP-glucose. dTTP + D-Glucose 1-phosphate <=> Diphosphate + dTDP-glucose (R02328, EC 2.7.7.24). Catalysed by glucose-1-phosphate thymidylyltransferase: LOS89_12350, rfbA (LOS89_13010).
2. dTDP-glucose => dTDP-4-oxo-6-deoxy-D-glucose. dTDP-glucose <=> dTDP-4-oxo-6-deoxy-D-glucose + H2O (R06513, EC 4.2.1.46). Catalysed by dTDP-glucose 4,6-dehydratase: LOS89_12895, rfbB (LOS89_13015).
3. dTDP-4-oxo-6-deoxy-D-glucose <=> dTDP-4-dehydro-beta-L-rhamnose (R06514, EC 5.1.3.13). Catalysed by dTDP-4-dehydrorhamnose 3,5-epimerase: rfbC (LOS89_13005).
4. dTDP-4-dehydro-beta-L-rhamnose => dTDP-L-rhamnose. dTDP-L-rhamnose + NADP+ <=> dTDP-4-dehydro-beta-L-rhamnose + NADPH + H+ (R02777, EC 1.1.1.133). Catalysed by dTDP-4-dehydrorhamnose reductase: rfbD (LOS89_13000).

[UDP-L-FucNAc biosynthesis, UDP-GlcNAc => UDP-L-FucNAc (module M00923, complete in this genome)]
1. UDP-N-acetyl-alpha-D-glucosamine => UDP-2-acetamido-2,6-dideoxy-beta-L-arabino-hexos-4-ulose. UDP-N-acetyl-alpha-D-glucosamine <=> UDP-2-acetamido-2,6-dideoxy-beta-L-arabino-hexos-4-ulose + H2O (R09697, EC 4.2.1.115). Catalysed by UDP-N-acetylglucosamine 4,6-dehydratase: LOS89_02625.
2. UDP-2-acetamido-2,6-dideoxy-beta-L-arabino-hexos-4-ulose <=> UDP-2-acetamido-2,6-dideoxy-beta-L-lyxo-4-hexulose (R12553, EC 1.1.1.367). Catalysed by UDP-2-acetamido-2,6-beta-L-arabino-hexul-4-ose reductase: LOS89_02635.
3. UDP-2-acetamido-2,6-dideoxy-beta-L-lyxo-4-hexulose => UDP-2-acetamido-2,6-dideoxy-beta-L-talose. UDP-2-acetamido-2,6-dideoxy-beta-L-lyxo-4-hexulose + NADPH + H+ <=> UDP-2-acetamido-2,6-dideoxy-beta-L-talose + NADP+ (R12552, EC 1.1.1.367). Catalysed by UDP-2-acetamido-2,6-beta-L-arabino-hexul-4-ose reductase: LOS89_02635.
4. UDP-2-acetamido-2,6-dideoxy-beta-L-talose <=> UDP-N-acetyl-beta-L-fucosamine (R10676, EC 5.1.3.28). Catalysed by UDP-N-acetyl-L-fucosamine synthase: wecB (LOS89_02640).

[UDP-GalNAcA biosynthesis, UDP-GlcNAc => UDP-GalNAcA (module M01036, complete in this genome)]
1. UDP-N-acetyl-alpha-D-glucosamine => UDP-N-acetyl-2-amino-2-deoxy-D-glucuronate. UDP-N-acetyl-alpha-D-glucosamine + 2 NAD+ + H2O <=> UDP-N-acetyl-2-amino-2-deoxy-D-glucuronate + 2 NADH + 2 H+ (R00421, EC 1.1.1.136). Catalysed by UDP-N-acetyl-D-glucosamine/UDP-N-acetyl-D-galactosamine dehydrogenase: LOS89_02555.
2. UDP-N-acetyl-2-amino-2-deoxy-D-glucuronate <=> UDP-N-acetyl-D-galactosaminuronic acid (R08706, EC 5.1.3.45). Catalysed by UDP-N-acetylglucosamine/UDP-N-acetyl-alpha-D-glucosaminouronate 4-epimerase: LOS89_02535.
3. From the substrate of step 1: UDP-N-acetyl-alpha-D-glucosamine <=> UDP-N-acetyl-D-galactosamine (R00418, EC 5.1.3.7). Catalysed by UDP-N-acetylglucosamine/UDP-N-acetyl-alpha-D-glucosaminouronate 4-epimerase: LOS89_02535.
4. UDP-N-acetyl-D-galactosamine => UDP-N-acetyl-D-galactosaminuronic acid. UDP-N-acetyl-D-galactosamine + 2 NAD+ + H2O <=> UDP-N-acetyl-D-galactosaminuronic acid + 2 NADH + 2 H+ (R06894, EC 1.1.1.-). Catalysed by UDP-N-acetyl-D-glucosamine/UDP-N-acetyl-D-galactosamine dehydrogenase: LOS89_02555.

[CMP-Neu5Ac biosynthesis, bacteria, UDP-GlcNAc => CMP-Neu5Ac (module M00922, partly present)]
1. UDP-N-acetyl-alpha-D-glucosamine => N-Acetyl-D-mannosamine. UDP-N-acetyl-alpha-D-glucosamine + H2O <=> N-Acetyl-D-mannosamine + UDP (R00414, EC 3.2.1.183). Catalysed by UDP-N-acetylglucosamine 2-epimerase (hydrolysing): neuC (LOS89_02805).
2. N-Acetyl-D-mannosamine => N-Acetylneuraminate. N-Acetylneuraminate + Orthophosphate <=> N-Acetyl-D-mannosamine + Phosphoenolpyruvate + H2O (R01804, EC 2.5.1.56). Catalysed by N-acetylneuraminate synthase: neuB (LOS89_02800).
3. N-Acetylneuraminate <=> CMP-N-acetylneuraminate. Reaction R01117. No gene is listed for this step.

[Further reactions]
- UDP-glucose => UDP-glucuronate. UDP-glucose + H2O + 2 NAD+ <=> UDP-glucuronate + 2 NADH + 2 H+ (R00286, EC 1.1.1.22). Catalysed by UDPglucose 6-dehydrogenase: LOS89_02540.
- N-Acetyl-D-mannosamine 6-phosphate <=> N-Acetylneuraminate 9-phosphate. N-Acetylneuraminate 9-phosphate + Orthophosphate <=> N-Acetyl-D-mannosamine 6-phosphate + Phosphoenolpyruvate + H2O (R04435, EC 2.5.1.56). Catalysed by N-acetylneuraminate synthase: neuB.
- UDP-2-acetamido-2-deoxy-alpha-D-ribo-hex-3-uluronate => UDP-2-acetamido-3-amino-2,3-dideoxy-alpha-D-glucuronate. UDP-2-acetamido-2-deoxy-alpha-D-ribo-hex-3-uluronate + L-Glutamate <=> UDP-2-acetamido-3-amino-2,3-dideoxy-alpha-D-glucuronate + 2-Oxoglutarate (R10141, EC 2.6.1.98). Catalysed by UDP-2-acetamido-2-deoxy-ribo-hexuluronate aminotransferase: LOS89_10965.
- dTDP-4-oxo-6-deoxy-D-glucose => dTDP-4-amino-4,6-dideoxy-D-galactose. dTDP-4-amino-4,6-dideoxy-D-galactose + 2-Oxoglutarate <=> dTDP-4-oxo-6-deoxy-D-glucose + L-Glutamate (R04438, EC 2.6.1.59). Catalysed by dTDP-4-amino-4,6-dideoxygalactose transaminase: rffA (LOS89_12975).
- UDP-N-acetyl-alpha-D-glucosamine <=> UDP-N-acetyl-D-mannosamine (R00420, EC 5.1.3.14). Catalysed by UDP-N-acetylglucosamine 2-epimerase (non-hydrolysing): wecB (LOS89_02575).
- D-Mannose 1-phosphate <=> GDP-mannose. GTP + D-Mannose 1-phosphate <=> Diphosphate + GDP-mannose (R00885, EC 2.7.7.13). Catalysed by mannose-1-phosphate guanylyltransferase: LOS89_02095.

[Other genes on the map]
- galE (LOS89_10960): UDP-glucose 4-epimerase GalE [K01784; EC 5.1.3.2]
- LOS89_02975: class I mannose-6-phosphate isomerase [K01809; EC 5.3.1.8]
- glmM (LOS89_08175): phosphoglucosamine mutase [K01840; EC 5.4.2.8]

[Compounds on the reference map, across all species]
UDP-glucose; UDP-N-acetyl-alpha-D-glucosamine; UDP-alpha-D-galactose; D-Fructose 6-phosphate; GDP-mannose; D-Glucose 1-phosphate; CMP-N-acetylneuraminate; UDP-glucuronate; UDP-N-acetyl-D-galactosamine; N-Acetylneuraminate; D-Mannose 6-phosphate; GDP-L-fucose; CDP-glucose; UDP-D-galacturonate; D-Mannose 1-phosphate; N-Acetyl-D-mannosamine; dTDP-4-dehydro-beta-L-rhamnose; dTDP-glucose; UDP-N-acetyl-D-mannosamine; CDP-4-dehydro-6-deoxy-D-glucose; GDP-4-dehydro-6-deoxy-D-mannose; CDP-abequose; UDP-L-iduronate; GDP-6-deoxy-D-talose; GDP-6-deoxy-D-mannose; dTDP-6-deoxy-beta-L-talose; dTDP-L-rhamnose; CDP-3,6-dideoxy-D-glucose; CDP-3,6-dideoxy-D-mannose; UDP-alpha-D-galactofuranose; dTDP-4-amino-4,6-dideoxy-D-glucose; CDP-4-dehydro-3,6-dideoxy-D-glucose; dTDP-4-amino-4,6-dideoxy-D-galactose; N-Acetyl-alpha-D-glucosamine 1-phosphate; UDP-N-acetyl-2-amino-2-deoxy-D-glucuronate; UDP-2-acetamido-4-dehydro-2,6-dideoxyglucose; UDP-2-acetamido-4-amino-2,4,6-trideoxy-alpha-D-glucose; dTDP-4-acetamido-4,6-dideoxy-D-glucose; UDP-N-acetyl-D-mannosaminouronate; dTDP-D-fucose; dTDP-4-oxo-6-deoxy-D-glucose; dTDP-3-oxo-6-deoxy-D-glucose; dTDP-3-amino-3,6-dideoxy-D-glucose; UDP-N-acetyl-D-galactosaminuronic acid; CDP-4-dehydro-3,6-dideoxy-D-glucose epimer; CDP-ascarylose; UDP-2,3-diacetamido-2,3-dideoxy-alpha-D-glucuronate; UDP-2,3-diacetamido-2,3-dideoxy-alpha-D-mannuronate; UDP-2-acetamido-2,6-dideoxy-beta-L-arabino-hexos-4-ulose; dTDP-3-amino-3,6-dideoxy-alpha-D-galactopyranose; dTDP-3-dehydro-6-deoxy-alpha-D-galactopyranose; UDP-4-amino-4,6-dideoxy-N-acetyl-beta-L-altrosamine; UDP-2,4-bis(acetamido)-2,4,6-trideoxy-beta-L-altropyranose; 2,4-Bis(acetamido)-2,4,6-trideoxy-beta-L-altropyranose; Pseudaminic acid; CMP-pseudaminic acid; dTDP-3-acetamido-3,6-dideoxy-alpha-D-galactopyranose; UDP-2-acetamido-3-amino-2,3-dideoxy-alpha-D-glucuronate; UDP-2-acetamido-2-deoxy-alpha-D-ribo-hex-3-uluronate; dTDP-4-acetamido-4,6-dideoxy-alpha-D-galactose; GDP-4-dehydro-3,6-dideoxy-alpha-D-mannose; GDP-beta-L-colitose; GDP-4-amino-4,6-dideoxy-alpha-D-mannose; GDP-4-acetamido-4,6-dideoxy-alpha-D-mannose; dTDP-alpha-D-fucofuranose; UDP-2-acetamido-2,6-dideoxy-beta-L-talose; UDP-2-acetamido-2,6-dideoxy-beta-L-lyxo-4-hexulose; UDP-N-acetyl-beta-L-fucosamine; UDP-2-acetamido-2-deoxy-alpha-D-galacturonamide; UDP-2,3-dideoxy-2-acetamido-3-acetamidino-alpha-D-mannuronic acid; UDP-2-acetamido-4-(D-alanylamino)-2,4,6-trideoxy-alpha-D-glucopyranose; UDP-2-acetamido-4-(D-alanylamino)-2,4,6-trideoxy-alpha-D-mannopyranose; 2-Acetamido-4-(D-alanylamino)-2,4,6-trideoxy-D-mannopyranose; 5-N-Acetyl-7-N-(D-alanyl)-legionaminic acid; CMP-5-N-acetyl-7-N-(D-alanyl)-legionaminic acid; UDP-2,4-diacetamido-2,4,6-trideoxy-beta-L-idose; UDP-2,4-diacetamido-2,4,6-trideoxy-beta-L-gulose; 2,4-Diacetamido-2,4,6-trideoxy-beta-L-gulose; 5,7-Diacetamido-3,5,7,9-tetradeoxy-L-glycero-D-galacto-non-2-ulosonic acid; CMP-5,7-diacetamido-3,5,7,9-tetradeoxy-L-glycero-D-galacto-non-2-ulosonic acid; dTDP-3-acetamido-3,6-dideoxy-alpha-D-glucose; UDP-2-acetamido-2,6-dideoxy-beta-L-mannose; UDP-2-acetamido-2,6-dideoxy-beta-L-glucose; UDP-2-acetamido-2,6-dideoxy-alpha-D-galactose; UDP-2-acetamido-2,6-dideoxy-alpha-D-glucose; UDP-2,6-dideoxy-2-acetamidino-beta-L-galactose; UDP-4-amino-4,6-dideoxy-N-acetyl-beta-L-idosamine; GDP-N-formyl-alpha-D-perosamine; UDP-2-acetamido-4-amino-2,4,6-trideoxy-D-galactose; UDP-2-acetamido-2-deoxy-L-altruronic acid

[Modules complete in this genome]
- CMP-KDO biosynthesis, ribulose-5P => CMP-KDO (M00063)
- dTDP-L-Rha biosynthesis, Glc-1P => dTDP-L-Rha (M00793)
- UDP-L-FucNAc biosynthesis, UDP-GlcNAc => UDP-L-FucNAc (M00923)
- UDP-GalNAcA biosynthesis, UDP-GlcNAc => UDP-GalNAcA (M01036)

[Related pathways]
- Amino sugar and nucleotide sugar metabolism
